L-histidine degradation into L-glutamate in Runella defluvii

Class: Amino-acid degradation. Proteins placed by automatic annotation (unreviewed entries).

Sub-pathway: N-formimidoyl-L-glutamate from L-histidine
Step 1 of 3: histidine ammonia-lyase (EC 4.3.1.3). Genes: FHS57_006319 (A0A7W5ZSG5)
  L-histidine = trans-urocanate + NH4(+) [RHEA:21232]
Step 2 of 3: urocanate hydratase (EC 4.2.1.49). Genes: hutU (FHS57_006318, A0A7W5ZRF6)
  4-imidazolone-5-propanoate = trans-urocanate + H2O [RHEA:13101]

Sub-pathway: L-glutamate from N-formimidoyl-L-glutamate (hydrolase route)
Step 1 of 1: formimidoylglutamase (EC 3.5.3.8). Genes: hutG (FHS57_006316, A0A7W5ZRE5)
  N-formimidoyl-L-glutamate + H2O = formamide + L-glutamate [RHEA:22492]
